A KEGG organism pathway
Organism: Carnobacterium maltaromaticum (Prokaryotes > Bacteria > Bacilli > Carnobacterium)
Projected from a reference pathway through KEGG orthologs, so not all of it need apply to this organism.

[Genes]
* recJ (BN424_1957): single-stranded-DNA-specific exonuclease RecJ [K07462; EC 3.1.-.-]
* ssb (BN424_2634): single-strand binding family protein [K03111]
* ssb (BN424_3308): single-strand binding family protein [K03111]
* ssb (BN424_799): single-strand binding family protein [K03111]
* ssb (BN424_8): single-stranded DNA-binding protein ssb [K03111]
* recF (BN424_4): DNA replication and repair RecF family protein [K03629]
* recO (BN424_1762): DNA repair protein RecO [K03584]
* recR (BN424_3263): recombination protein RecR [K06187]
* recA (BN424_1976): protein RecA [K03553]
* recA (BN424_2094): protein RecA [K03553]
* polA (BN424_1142): DNA polymerase I family protein [K02335; EC 2.7.7.7]
* ruvA (BN424_2080): holliday junction DNA helicase RuvA [K03550]
* ruvB (BN424_2079): holliday junction DNA helicase RuvB [K03551; EC 5.6.2.4]
* recG (BN424_1470): ATP-dependent DNA helicase RecG [K03655; EC 5.6.2.4]
* recD (BN424_1328): exodeoxyribonuclease V alpha subunit [K03581; EC 3.1.11.5]
* BN424_1514: PHP domain protein [K02337; EC 2.7.7.7]
* dnaE (BN424_1515): bacterial DNA polymerase III alpha subunit [K02337; EC 2.7.7.7]
* polC (BN424_1922): DNA polymerase III, alpha subunit, Gram-positive type [K03763; EC 2.7.7.7]
* dnaN (BN424_2): DNA polymerase III, beta subunit [K02338; EC 2.7.7.7]
* dnaX (BN424_3265): DNA polymerase III, subunits gamma and tau [K02343; EC 2.7.7.7]
* holA (BN424_1397): DNA polymerase III, delta subunit [K02340; EC 2.7.7.7]
* holB (BN424_3253): DNA polymerase III, delta' subunit [K02341; EC 2.7.7.7]
* BN424_2844: exonuclease family protein [K02342; EC 2.7.7.7]
* dnaQ (BN424_3133): DNA-directed DNA polymerase III epsilon subunit [K02342; EC 2.7.7.7]
* priA (BN424_1456): primosomal protein N' [K04066; EC 5.6.2.4]

The pathway described above: Homologous recombination - Carnobacterium maltaromaticum
KEGG pathway cml03440
Class: Genetic Information Processing > Replication and repair

Homologous recombination (HR) is essential for the accurate repair of DNA double-strand breaks (DSBs), potentially lethal lesions. HR takes place in the late S-G2 phase of the cell cycle and involves the generation of a single-stranded region of DNA, followed by strand invasion, formation of a Holliday junction, DNA synthesis using the intact strand as a template, branch migration and resolution. It is investigated that RecA/Rad51 family proteins play a central role. The breast cancer susceptibility protein Brca2 and the RecQ helicase BLM (Bloom syndrome mutated) are tumor suppressors that maintain genome integrity, at least in part, through HR.
